# One carbon pool by folate - Neisseria meningitidis M01-240355 (serogroup B)
KEGG pathway nms00670
Organism: Neisseria meningitidis M01-240355 (serogroup B) (Prokaryotes > Bacteria > Betaproteobacteria > Neisseria)
Projected from a reference pathway through KEGG orthologs, so not all of it need apply to this organism.
Class: Metabolism > Metabolism of cofactors and vitamins

## C1-unit interconversion, prokaryotes (module M00140, complete in this genome)
Step 1: Tetrahydrofolate <=> 5,10-Methylenetetrahydrofolate. 5,10-Methylenetetrahydrofolate + Glycine + H2O <=> Tetrahydrofolate + L-Serine (R00945, EC 2.1.2.1). Catalysed by glycine hydroxymethyltransferase: NMBM01240355_1027.
Step 2: 5,10-Methylenetetrahydrofolate <=> 5,10-Methenyltetrahydrofolate. 5,10-Methylenetetrahydrofolate + NADP+ <=> 5,10-Methenyltetrahydrofolate + NADPH (R01220, EC 1.5.1.5). Catalysed by methylenetetrahydrofolate dehydrogenase (NADP+) / methenyltetrahydrofolate cyclohydrolase: NMBM01240355_2013.
Step 3: 5,10-Methenyltetrahydrofolate <=> 10-Formyltetrahydrofolate. 5,10-Methenyltetrahydrofolate + H2O <=> 10-Formyltetrahydrofolate + H+ (R01655, EC 3.5.4.9). Catalysed by methylenetetrahydrofolate dehydrogenase (NADP+) / methenyltetrahydrofolate cyclohydrolase: NMBM01240355_2013.
Step 4: 10-Formyltetrahydrofolate <=> Tetrahydrofolate. Tetrahydrofolate + Formate + ATP <=> ADP + Orthophosphate + 10-Formyltetrahydrofolate (R00943, EC 6.3.4.3). Catalysed by formate--tetrahydrofolate ligase: NMBM01240355_1773.

## Further reactions
* L-Methionine => S-Adenosyl-L-methionine. Orthophosphate + Diphosphate + S-Adenosyl-L-methionine <=> ATP + L-Methionine + H2O (R00177, EC 2.5.1.6). Catalysed by S-adenosylmethionine synthetase: metK (NMBM01240355_1725).
* Tetrahydrofolate <=> 5,10-Methylenetetrahydrofolate. [Protein]-S8-aminomethyldihydrolipoyllysine + Tetrahydrofolate <=> Dihydrolipoylprotein + 5,10-Methylenetetrahydrofolate + Ammonia (R04125, EC 2.1.2.10). Catalysed by glycine cleavage system T protein (aminomethyltransferase): gcvT (NMBM01240355_0573).
* 5,10-Methylenetetrahydrofolate <=> Dihydrofolate. dUMP + 5,10-Methylenetetrahydrofolate <=> Dihydrofolate + dTMP (R02101, EC 2.1.1.45). Catalysed by thymidylate synthase: thyA (NMBM01240355_1632).
* Dihydrofolate <=> Tetrahydrofolate. Tetrahydrofolate + NAD+ <=> Dihydrofolate + NADH + H+ (R00936, EC 1.5.1.3). Catalysed by dihydrofolate reductase: NMBM01240355_0319.
* Dihydrofolate <=> Tetrahydrofolate. Tetrahydrofolate + NADP+ <=> Dihydrofolate + NADPH + H+ (R00939, EC 1.5.1.3). Catalysed by dihydrofolate reductase: NMBM01240355_0319.
* 5,10-Methylenetetrahydrofolate => 5-Methyltetrahydrofolate. 5-Methyltetrahydrofolate + NAD+ <=> 5,10-Methylenetetrahydrofolate + NADH + H+ (R07168, EC 1.5.1.54). Catalysed by methylenetetrahydrofolate reductase (NADH): metF (NMBM01240355_0942).
* 5,10-Methenyltetrahydrofolate => Folinic acid. Folinic acid <=> 5,10-Methenyltetrahydrofolate + H2O (R02300, EC 2.1.2.10). Catalysed by glycine cleavage system T protein (aminomethyltransferase): gcvT.
* Folinic acid => 5,10-Methenyltetrahydrofolate. ATP + Folinic acid + H+ <=> ADP + Orthophosphate + 5,10-Methenyltetrahydrofolate (R02301, EC 6.3.3.2). Catalysed by 5-formyltetrahydrofolate cyclo-ligase: NMBM01240355_2036.
* 5,10-Methenyltetrahydrofolate => Tetrahydrofolate. 5'-Phosphoribosylglycinamide + 5,10-Methenyltetrahydrofolate + H2O <=> 5'-Phosphoribosyl-N-formylglycinamide + Tetrahydrofolate (R04326, EC 2.1.2.2). Catalysed by phosphoribosylglycinamide formyltransferase 1: purN (NMBM01240355_1478).
* 10-Formyltetrahydrofolate <=> Tetrahydrofolate. 10-Formyltetrahydrofolate + 5'-Phosphoribosylglycinamide <=> Tetrahydrofolate + 5'-Phosphoribosyl-N-formylglycinamide (R04325, EC 2.1.2.2). Catalysed by phosphoribosylglycinamide formyltransferase 1: purN.
* 10-Formyltetrahydrofolate <=> Tetrahydrofolate. 10-Formyltetrahydrofolate + 1-(5'-Phosphoribosyl)-5-amino-4-imidazolecarboxamide <=> Tetrahydrofolate + 1-(5'-Phosphoribosyl)-5-formamido-4-imidazolecarboxamide (R04560, EC 2.1.2.3). Catalysed by phosphoribosylaminoimidazolecarboxamide formyltransferase / IMP cyclohydrolase: purH (NMBM01240355_0978).
* Folate => Tetrahydrofolate. Tetrahydrofolate + 2 NAD+ <=> Folate + 2 NADH + 2 H+ (R00937, EC 1.5.1.3). Catalysed by dihydrofolate reductase: NMBM01240355_0319.
* Folate => Tetrahydrofolate. Tetrahydrofolate + 2 NADP+ <=> Folate + 2 NADPH + 2 H+ (R00940, EC 1.5.1.3). Catalysed by dihydrofolate reductase: NMBM01240355_0319.
* Folate <=> Dihydrofolate. Dihydrofolate + NAD+ <=> Folate + NADH + H+ (R02235, EC 1.5.1.3). Catalysed by dihydrofolate reductase: NMBM01240355_0319.
* Folate <=> Dihydrofolate. Dihydrofolate + NADP+ <=> Folate + NADPH + H+ (R02236, EC 1.5.1.3). Catalysed by dihydrofolate reductase: NMBM01240355_0319.

## Other genes on the map
* gcvP (NMBM01240355_1602): glycine dehydrogenase [K00281; EC 1.4.4.2]
* NMBM01240355_0945: tRNA uridine 5-carboxymethylaminomethyl modification enzyme GidA [K00382; EC 1.8.1.4]
* NMBM01240355_0954: dihydrolipoyl dehydrogenase [K00382; EC 1.8.1.4]
* NMBM01240355_1278: dihydrolipoyl dehydrogenase [K00382; EC 1.8.1.4]
* gcvH (NMBM01240355_0574): glycine cleavage system H protein [K02437]

## Modules complete in this genome
* Tetrahydrofolate biosynthesis, GTP => THF (M00126)
* C1-unit interconversion, prokaryotes (M00140)
* Glycine cleavage system (M00621)
